Carbohydrate-active enzymes of one genome, by CAZy family (locus or protein name [GenBank protein]).
Glycoside Hydrolases (GH) in 3 proteins; GlycosylTransferases (GT) in 24 proteins; Carbohydrate Esterases (CE) in 1 proteins; Carbohydrate-Binding Modules (CBM) in 1 proteins

GH23 (1): AEI08_03805 [AXL36253.1]
GH23+CBM50 (1): AEI08_02880 [AXL35209.1]
GHnc (1): AEI08_07170 [AXL36012.1]
GT2 (7): AEI08_06745 [AXL35930.1]; AEI08_05360 [AXL35670.1]; AEI08_05285 [AXL35657.1]; AEI08_06740 [AXL35929.1]; AEI08_05320 [AXL35663.1]; AEI08_05325 [AXL35664.1]; AEI08_05250 [AXL35651.1]
GT4 (3): AEI08_05255 [AXL35652.1]; AEI08_05235 [AXL35648.1]; AEI08_05245 [AXL35650.1]
GT9 (2): AEI08_05275 [AXL35655.1]; AEI08_05365 [AXL35671.1]
GT19 (1): AEI08_01180 [AXL34882.1]
GT25 (1): AEI08_05345 [AXL35667.1]
GT28 (1): AEI08_04795 [AXL35563.1]
GT30 (1): AEI08_03220 [AXL35273.1]
GT51 (1): AEI08_02220 [AXL35081.1]
GT66 (1): AEI08_05240 [AXL35649.1]
GT107+GT107 (1): AEI08_06650 [AXL35914.1]
GT119 (2): AEI08_06030 [AXL35799.1]; AEI08_04790 [AXL35562.1]
GTnc (3): AEI08_06170 [AXL35824.1]; AEI08_05350 [AXL35668.1]; AEI08_06750 [AXL35931.1]
CE11 (1): AEI08_00490 [AXL34755.1]

The entry described above is Campylobacter jejuni CJ513CC45.